L-serine biosynthesis

Organism: Synechococcus elongatus PCC 7942
Source: SynelCyc 26.5
This pathway was predicted computationally in this organism.

Identifier: SERSYN-PWY
Pathway class: L-serine Biosynthesis
Part of: superpathway of L-serine and glycine biosynthesis I; superpathway of sulfate assimilation and cysteine biosynthesis
Linked pathways: L-serine -> L-tryptophan biosynthesis -> glycine biosynthesis I -> L-cysteine biosynthesis I; 3-phospho-D-glycerate -> glycolysis I (from glucose 6-phosphate)
Evidence: computational

Reaction steps:
1. 3-phospho-D-glycerate + NAD+ => H+ + 3-phospho-hydroxypyruvate + NADH (EC 1.1.1.95; PGLYCDEHYDROG-RXN)
   enzyme: D-3-phosphoglycerate dehydrogenase, encoded by serA (SYNPCC7942_1501)
2. L-glutamate + 3-phospho-hydroxypyruvate => 3-phospho-L-serine + 2-oxoglutarate (EC 2.6.1.52; PSERTRANSAM-RXN)
   no enzyme is linked to this step in the database
3. 3-phospho-L-serine + H2O => L-serine + phosphate (EC 3.1.3.3; RXN0-5114)
   no enzyme is linked to this step in the database

Genes (1): serA
